A KEGG organism pathway
Organism: Loxodonta africana (African savanna elephant) (Eukaryotes > Animals > Mammals > Proboscidea)
The steps and any description are KEGG's general ones. This genome's genes are matched to them by orthology.

[Reaction sequence 1]
Step 1: Choline => Choline phosphate. ATP + Choline <=> ADP + Choline phosphate (R01021, EC 2.7.1.32). Catalysed by choline/ethanolamine kinase: CHKA (100666777), CHKB (100677527).
Step 2: Choline phosphate => CDP-choline. CTP + Choline phosphate <=> Diphosphate + CDP-choline (R01890, EC 2.7.7.15). Catalysed by choline-phosphate cytidylyltransferase: PCYT1A (100666655), PCYT1B (100671200).
Step 3: CDP-choline => Phosphatidylcholine. CDP-choline + 1,2-Diacyl-sn-glycerol <=> CMP + Phosphatidylcholine (R01321, EC 2.7.8.2). Catalysed by diacylglycerol cholinephosphotransferase: CHPT1 (104846858); choline/ethanolamine phosphotransferase: CEPT1 (100674609).

[Reaction sequence 2]
Step 1: Phosphatidylethanolamine => Phosphatidyl-N-methylethanolamine. S-Adenosyl-L-methionine + Phosphatidylethanolamine <=> S-Adenosyl-L-homocysteine + Phosphatidyl-N-methylethanolamine (R02056, EC 2.1.1.17). Catalysed by phosphatidylethanolamine/phosphatidyl-N-methylethanolamine N-methyltransferase: PEMT (100677591).
Step 2: Phosphatidyl-N-methylethanolamine => Phosphatidyl-N-dimethylethanolamine. S-Adenosyl-L-methionine + Phosphatidyl-N-methylethanolamine <=> S-Adenosyl-L-homocysteine + Phosphatidyl-N-dimethylethanolamine (R03424, EC 2.1.1.71). Catalysed by phosphatidylethanolamine/phosphatidyl-N-methylethanolamine N-methyltransferase: PEMT.
Step 3: Phosphatidyl-N-dimethylethanolamine => Phosphatidylcholine. S-Adenosyl-L-methionine + Phosphatidyl-N-dimethylethanolamine <=> S-Adenosyl-L-homocysteine + Phosphatidylcholine (R01320, EC 2.1.1.71). Catalysed by phosphatidylethanolamine/phosphatidyl-N-methylethanolamine N-methyltransferase: PEMT.

[Reaction sequence 3]
Step 1: Ethanolamine => Ethanolamine phosphate. ATP + Ethanolamine <=> ADP + Ethanolamine phosphate (R01468, EC 2.7.1.82). Catalysed by ethanolamine kinase: ETNK2 (100653644), ETNK1 (100660653); choline/ethanolamine kinase: CHKA, CHKB.
Step 2: Ethanolamine phosphate => CDP-ethanolamine. CTP + Ethanolamine phosphate <=> Diphosphate + CDP-ethanolamine (R02038, EC 2.7.7.14). Catalysed by ethanolamine-phosphate cytidylyltransferase: PCYT2 (100675312).
Step 3: CDP-ethanolamine => Phosphatidylethanolamine. CDP-ethanolamine + 1,2-Diacyl-sn-glycerol <=> CMP + Phosphatidylethanolamine (R02057, EC 2.7.8.1). Catalysed by ethanolaminephosphotransferase: SELENOI (100671659); choline/ethanolamine phosphotransferase: CEPT1.

[Reaction sequence 4 (genes listed for only part of it)]
Step 1: Phosphatidate => CDP-diacylglycerol. CTP + Phosphatidate <=> Diphosphate + CDP-diacylglycerol (R01799, EC 2.7.7.41). Catalysed by phosphatidate cytidylyltransferase: CDS2 (100661543), CDS1 (100675110).
Step 2: CDP-diacylglycerol => Phosphatidylserine. Reaction R01800. No gene is listed for this step.
Step 3: Phosphatidylserine => Phosphatidylethanolamine. Phosphatidylserine <=> Phosphatidylethanolamine + CO2 (R02055, EC 4.1.1.65). Catalysed by phosphatidylserine decarboxylase: PISD (100676363).

[Further reactions]
- Choline => Acetylcholine. Acetyl-CoA + Choline <=> CoA + Acetylcholine (R01023, EC 2.3.1.6). Catalysed by choline O-acetyltransferase: CHAT (100662470).
- Acetylcholine => Choline. Acetylcholine + H2O <=> Choline + Acetate (R01026, EC 3.1.1.7). Catalysed by acetylcholinesterase: ACHE (100674399).
- Choline phosphate => Choline. Choline phosphate + H2O <=> Choline + Orthophosphate (R06871, EC 3.1.3.75). Catalysed by phosphoethanolamine/phosphocholine phosphatase: PHOSPHO1 (100674633).
- Phosphatidylcholine => Phosphatidate. Phosphatidylcholine + H2O <=> Phosphatidate + Choline (R01310, EC 3.1.4.4). Catalysed by phospholipase D1/2: PLD2 (100658318), PLD1 (100660595); phospholipase D3/4: PLD4 (100660763), PLD3 (100663751).
- Phosphatidate => 1,2-Diacyl-sn-glycerol. Phosphatidate + H2O <=> 1,2-Diacyl-sn-glycerol + Orthophosphate (R02239, EC 3.1.3.4). Catalysed by phospholipid phosphatase: PLPP2 (100666604), PLPP1 (100668340), PLPP3 (100671563); phosphatidate phosphatase LPIN: LPIN3 (100655551), LPIN1 (100660001), LPIN2 (100661234); diacylglycerol diphosphate phosphatase / phosphatidate phosphatase: PLPP4 (100661957), PLPP5 (100674241).
- 1,2-Diacyl-sn-glycerol => Phosphatidate. ATP + 1,2-Diacyl-sn-glycerol <=> ADP + Phosphatidate (R02240, EC 2.7.1.107). Catalysed by diacylglycerol kinase (ATP): DGKG (100654038), DGKH (100658581), DGKD (100663449), DGKE (100665703), DGKA (100667177), DGKI (100668952), DGKQ (100676890), DGKZ (100677560).
- Phosphatidylcholine => 1-Acyl-sn-glycero-3-phosphocholine. Phosphatidylcholine + H2O <=> 1-Acyl-sn-glycero-3-phosphocholine + Fatty acid (R01315, EC 3.1.1.4). Catalysed by secretory phospholipase A2: PLA2G3 (100656623), PLA2G12A (100660480), PLA2G12B (100662745), PLA2G2C (100670906), PLA2G2F (100671190), PLA2G2D (100671475), PLA2G5 (100671761), 100672052, 100672344, PLA2G2E (100672917), PLA2G1B (100675231), PLA2G2A (104846176), PLA2G10 (111752704); phospholipase B1, membrane-associated: PLB1 (100653651); cytosolic phospholipase A2: PLA2G4A (100658490), PLA2G4E (100667057), PLA2G4D (100675131), PLA2G4F (100675410), PLA2G4B (111753010); calcium-independent phospholipase A2: PLA2G6 (100665160); HRAS-like suppressor 3: 100666679, 100667251.
- 1-Acyl-sn-glycero-3-phosphocholine => Phosphatidylcholine. Acyl-CoA + 1-Acyl-sn-glycero-3-phosphocholine <=> CoA + Phosphatidylcholine (R01318, EC 2.3.1.23). Catalysed by lysophosphatidylcholine acyltransferase / lyso-PAF acetyltransferase: 100659656, LPCAT2 (100675219), LPCAT1 (100675458); lysophospholipid acyltransferase: LPCAT4 (100654157); lysophospholipid acyltransferase 5: LPCAT3 (100653557).
- Phosphatidylcholine => 2-Acyl-sn-glycero-3-phosphocholine. Phosphatidylcholine + H2O <=> 2-Acyl-sn-glycero-3-phosphocholine + Fatty acid (R01316, EC 3.1.1.32). Catalysed by HRAS-like suppressor 3: 100666679, 100667251.
- Phosphatidylcholine => 1-Acyl-sn-glycero-3-phosphocholine. Phosphatidylcholine + Sterol <=> 1-Acyl-sn-glycero-3-phosphocholine + Steryl ester (R02114, EC 2.3.1.43). Catalysed by lecithin-cholesterol acyltransferase: LCAT (100663727).
- 1-Acyl-sn-glycero-3-phosphocholine => sn-Glycero-3-phosphocholine. 1-Acyl-sn-glycero-3-phosphocholine + H2O <=> sn-Glycero-3-phosphocholine + Fatty acid (R02746, EC 3.1.1.5). Catalysed by lysophospholipase I: LYPLA1 (100675980); lysophospholipase III: PLA2G15 (100658599); phospholipase B1, membrane-associated: PLB1; lysophospholipid hydrolase: PNPLA7 (100661875), PNPLA6 (100669800).
- sn-Glycero-3-phosphocholine => sn-Glycerol 3-phosphate + Choline. sn-Glycero-3-phosphocholine + H2O <=> Choline + sn-Glycerol 3-phosphate (R01030, EC 3.1.4.2). Catalysed by glycerophosphocholine phosphodiesterase GPCPD1: GPCPD1 (100661261); glycerophosphocholine phosphodiesterase: GDPD5 (100657768).
- sn-Glycerol 3-phosphate <=> Glycerone phosphate. sn-Glycerol 3-phosphate + NAD+ <=> Glycerone phosphate + NADH + H+ (R00842, EC 1.1.1.8). Catalysed by glycerol-3-phosphate dehydrogenase (NAD+): GPD1 (100660074), GPD1L (100666558), 104846773.
- Glycerone phosphate => Acylglycerone phosphate. Acyl-CoA + Glycerone phosphate <=> CoA + Acylglycerone phosphate (R01013, EC 2.3.1.42). Catalysed by glyceronephosphate O-acyltransferase: GNPAT (100671847).
- 1-Acyl-sn-glycerol 3-phosphate => Phosphatidate. Phosphatidate + CoA <=> 1-Acyl-sn-glycerol 3-phosphate + Acyl-CoA (R02241, EC 2.3.1.51). Catalysed by lysophosphatidate acyltransferase: AGPAT2 (100658640), AGPAT1 (100665752); lysocardiolipin and lysophospholipid acyltransferase: LCLAT1 (100655365); lysophospholipid acyltransferase 1/2: MBOAT1 (100656427), MBOAT2 (100662953); lysophosphatidic acid acyltransferase / lysophosphatidylinositol acyltransferase: AGPAT4 (100665156), AGPAT3 (100673033); lysophosphatidiate acyltransferase: AGPAT5 (100662763).
- sn-Glycerol 3-phosphate <=> Glycerone phosphate. sn-Glycerol 3-phosphate + FAD <=> Glycerone phosphate + FADH2 (R00848, EC 1.1.5.3). Catalysed by glycerol-3-phosphate dehydrogenase: GPD2 (100654953).
- sn-Glycerol 3-phosphate => 1-Acyl-sn-glycerol 3-phosphate. sn-Glycerol 3-phosphate + Acyl-CoA <=> 1-Acyl-sn-glycerol 3-phosphate + CoA (R00851, EC 2.3.1.15). Catalysed by glycerol-3-phosphate O-acyltransferase 1/2: GPAT2 (100657110), GPAM (100672030); glycerol-3-phosphate O-acyltransferase 3/4: GPAT4 (100670525), GPAT3 (100677288).
- CDP-glycerol => sn-Glycerol 3-phosphate. CDP-glycerol + H2O <=> CMP + sn-Glycerol 3-phosphate (R00855, EC 3.6.1.16). Catalysed by manganese-dependent ADP-ribose/CDP-alcohol diphosphatase: ADPRM (100672645).
- Phosphatidylcholine => Phosphatidylserine. Phosphatidylcholine + L-Serine <=> Phosphatidylserine + Choline (R07377). Catalysed by phosphatidylserine synthase 1: PTDSS1 (100670511).
- Phosphatidylserine => 2-Acyl-sn-glycero-3-phosphoserine. Phosphatidylserine + H2O <=> 2-Acyl-sn-glycero-3-phosphoserine + Fatty acid (R04034, EC 3.1.1.111, 3.1.1.32). Catalysed by phosphatidylserine sn-1 acylhydrolase: PLA1A (100660582); HRAS-like suppressor 3: 100666679, 100667251.
- 2-Acyl-sn-glycero-3-phosphocholine => sn-Glycero-3-phosphocholine. 2-Acyl-sn-glycero-3-phosphocholine + H2O <=> sn-Glycero-3-phosphocholine + Fatty acid (R02747, EC 3.1.1.5). Catalysed by lysophospholipase II: LYPLA2 (100666663); phospholipase B1, membrane-associated: PLB1; lysophospholipid hydrolase: PNPLA7, PNPLA6.
- Phosphatidylethanolamine => Phosphatidate. Phosphatidylethanolamine + H2O <=> Ethanolamine + Phosphatidate (R02051, EC 3.1.4.4). Catalysed by phospholipase D1/2: PLD2, PLD1; phospholipase D3/4: PLD4, PLD3.
- Phosphatidylethanolamine => Ethanolamine phosphate + 1,2-Diacyl-sn-glycerol. Phosphatidylethanolamine + H2O <=> 1,2-Diacyl-sn-glycerol + Ethanolamine phosphate (R02052, EC 3.1.4.62). Catalysed by sphingomyelin synthase / ceramide phosphoethanolamine synthase / phosphatidylethanolamine phospholipase C: SGMS1 (100662186), SGMS2 (100666455); ceramide phosphoethanolamine synthase / phosphatidylethanolamine phospholipase C: SAMD8 (100667488).
- Ethanolamine phosphate => Acetaldehyde. Ethanolamine phosphate + H2O <=> Acetaldehyde + Ammonia + Orthophosphate (R00748, EC 4.2.3.2). Catalysed by ethanolamine-phosphate phospho-lyase: ETNPPL (100667590).
- Ethanolamine phosphate => Ethanolamine. Ethanolamine phosphate + H2O <=> Ethanolamine + Orthophosphate (R06870, EC 3.1.3.75). Catalysed by phosphoethanolamine/phosphocholine phosphatase: PHOSPHO1.
- Phosphatidylethanolamine => 1-Acyl-sn-glycero-3-phosphoethanolamine. Phosphatidylethanolamine + H2O <=> 1-Acyl-sn-glycero-3-phosphoethanolamine + Fatty acid (R02053, EC 3.1.1.4). Catalysed by secretory phospholipase A2: PLA2G3, PLA2G12A, PLA2G12B, PLA2G2C, PLA2G2F, PLA2G2D, PLA2G5, 100672052, 100672344, PLA2G2E, PLA2G1B, PLA2G2A, PLA2G10; phospholipase B1, membrane-associated: PLB1; cytosolic phospholipase A2: PLA2G4A, PLA2G4E, PLA2G4D, PLA2G4F, PLA2G4B; calcium-independent phospholipase A2: PLA2G6; HRAS-like suppressor 3: 100666679, 100667251.
- 1-Acyl-sn-glycero-3-phosphoethanolamine => sn-Glycero-3-phosphoethanolamine. 1-Acyl-sn-glycero-3-phosphoethanolamine + H2O <=> Fatty acid + sn-Glycero-3-phosphoethanolamine (R03416, EC 3.1.1.5). Catalysed by lysophospholipase I: LYPLA1; phospholipase B1, membrane-associated: PLB1; lysophospholipid hydrolase: PNPLA7, PNPLA6.
- sn-Glycero-3-phosphoethanolamine => Ethanolamine + sn-Glycerol 3-phosphate. sn-Glycero-3-phosphoethanolamine + H2O <=> Ethanolamine + sn-Glycerol 3-phosphate (R01470, EC 3.1.4.2). Catalysed by glycerophosphocholine phosphodiesterase GPCPD1: GPCPD1; glycerophosphocholine phosphodiesterase: GDPD5.
- 1-Acyl-sn-glycero-3-phosphoethanolamine => Phosphatidylethanolamine. Phosphatidylethanolamine + CoA <=> 1-Acyl-sn-glycero-3-phosphoethanolamine + Acyl-CoA (R04480, EC 2.3.1.23). Catalysed by lysophospholipid acyltransferase: LPCAT4; lysophospholipid acyltransferase 5: LPCAT3; lysophospholipid acyltransferase 1/2: MBOAT1, MBOAT2.
- Phosphatidylethanolamine => 2-Acyl-sn-glycero-3-phosphoethanolamine. Phosphatidylethanolamine + H2O <=> 2-Acyl-sn-glycero-3-phosphoethanolamine + Fatty acid (R02054, EC 3.1.1.32). Catalysed by HRAS-like suppressor 3: 100666679, 100667251.
- 2-Acyl-sn-glycero-3-phosphoethanolamine => sn-Glycero-3-phosphoethanolamine. 2-Acyl-sn-glycero-3-phosphoethanolamine + H2O <=> Fatty acid + sn-Glycero-3-phosphoethanolamine (R03417, EC 3.1.1.5). Catalysed by lysophospholipase II: LYPLA2; phospholipase B1, membrane-associated: PLB1; lysophospholipid hydrolase: PNPLA7, PNPLA6.
- Phosphatidylethanolamine => Phosphatidylserine. Phosphatidylethanolamine + L-Serine <=> Phosphatidylserine + Ethanolamine (R07376, EC 2.7.8.29). Catalysed by phosphatidylserine synthase 2: PTDSS2 (100657791).
- CDP-diacylglycerol => Phosphatidylglycerophosphate. CDP-diacylglycerol + sn-Glycerol 3-phosphate <=> CMP + Phosphatidylglycerophosphate (R01801, EC 2.7.8.5). Catalysed by CDP-diacylglycerol---glycerol-3-phosphate 3-phosphatidyltransferase: PGS1 (100663162).
- CDP-diacylglycerol + Phosphatidylglycerol => Cardiolipin. Phosphatidylglycerol + CDP-diacylglycerol <=> Cardiolipin + CMP (R02030, EC 2.7.8.41). Catalysed by cardiolipin synthase (CMP-forming): CRLS1 (100660104).
- Monolysocardiolipin => Cardiolipin. Acyl-CoA + Monolysocardiolipin <=> CoA + Cardiolipin (R09037, EC 2.3.1.-). Catalysed by monolysocardiolipin acyltransferase: TAFAZZIN (100673909); lysocardiolipin and lysophospholipid acyltransferase: LCLAT1.
- CDP-diacylglycerol => 1-Phosphatidyl-D-myo-inositol. CDP-diacylglycerol + myo-Inositol <=> CMP + 1-Phosphatidyl-D-myo-inositol (R01802, EC 2.7.8.11). Catalysed by CDP-diacylglycerol--inositol 3-phosphatidyltransferase: CDIPT (100657287).
- 1-Acylglycerophosphoinositol => 1-Phosphatidyl-D-myo-inositol. Acyl-CoA + 1-Acylglycerophosphoinositol <=> CoA + 1-Phosphatidyl-D-myo-inositol (R09034, EC 2.3.1.-). Catalysed by lysocardiolipin and lysophospholipid acyltransferase: LCLAT1; lysophospholipid acyltransferase 7: MBOAT7 (100672598); lysophosphatidic acid acyltransferase / lysophosphatidylinositol acyltransferase: AGPAT4, AGPAT3.
- 1-Acyl-sn-glycero-3-phosphoserine => Phosphatidylserine. Acyl-CoA + 1-Acyl-sn-glycero-3-phosphoserine <=> CoA + Phosphatidylserine (R09035, EC 2.3.1.-). Catalysed by lysophospholipid acyltransferase: LPCAT4; lysophospholipid acyltransferase 5: LPCAT3; lysophospholipid acyltransferase 1/2: MBOAT1, MBOAT2.
- 1-Acyl-sn-glycero-3-phosphoglycerol => Phosphatidylglycerol. Acyl-CoA + 1-Acyl-sn-glycero-3-phosphoglycerol <=> CoA + Phosphatidylglycerol (R09036, EC 2.3.1.-). Catalysed by lysophosphatidylcholine acyltransferase / lyso-PAF acetyltransferase: 100659656, LPCAT2, LPCAT1; lysophospholipid acyltransferase: LPCAT4; lysocardiolipin and lysophospholipid acyltransferase: LCLAT1; lysophosphatidylglycerol acyltransferase 1: LPGAT1 (100660733).

The pathway described above: Glycerophospholipid metabolism - Loxodonta africana (African savanna elephant)
KEGG pathway lav00564
Class: Metabolism > Lipid metabolism

[Modules complete in this genome]
- Phosphatidylcholine (PC) biosynthesis, choline => PC (M00090)
- Phosphatidylcholine (PC) biosynthesis, PE => PC (M00091)
- Phosphatidylethanolamine (PE) biosynthesis, ethanolamine => PE (M00092)
